(R)-mevalonate biosynthesis in Natronorubrum daqingense

Class: Metabolic intermediate biosynthesis. Proteins placed by automatic annotation (unreviewed entries).

Sub-pathway: (R)-mevalonate from acetyl-CoA
Step 3 of 3: hydroxymethylglutaryl-CoA reductase (NADPH) (EC 1.1.1.34). Genes: SAMN05421809_1985 (A0A1N7D0T7)
  (R)-mevalonate + 2 NADP(+) + CoA = (3S)-3-hydroxy-3-methylglutaryl-CoA + 2 NADPH + 2 H(+) [RHEA:15989]
